Organism: Odobenus rosmarus divergens. Proteins placed by automatic annotation (unreviewed entries).

Member: triacylglycerol lipase (EC 3.1.1.3); hormone-sensitive lipase (EC 3.1.1.79). Genes: LIPE (A0A2U3WHM0)
  a triacylglycerol + H2O = a diacylglycerol + a fatty acid + H(+) [RHEA:12044]
  1-(9Z-octadecenoyl)-glycerol + H2O = glycerol + (9Z)-octadecenoate + H(+) [RHEA:38487]
  1,2,3-tri-(9Z-octadecenoyl)-glycerol + H2O = di-(9Z)-octadecenoylglycerol + (9Z)-octadecenoate + H(+) [RHEA:38575]
  2-(9Z-octadecenoyl)-glycerol + H2O = glycerol + (9Z)-octadecenoate + H(+) [RHEA:38491]
  1,2-di-(9Z-octadecenoyl)-glycerol + (9Z)-octadecenoate + H(+) = 1,2,3-tri-(9Z-octadecenoyl)-glycerol + H2O [RHEA:38379]
  2-(5Z,8Z,11Z,14Z-eicosatetraenoyl)-glycerol + H2O = glycerol + (5Z,8Z,11Z,14Z)-eicosatetraenoate + H(+) [RHEA:26132]
  1,2-di-(9Z-octadecenoyl)-sn-glycerol + H2O = (9Z-octadecenoyl)-glycerol + (9Z)-octadecenoate + H(+) [RHEA:39935]
  a monoacylglycerol + H2O = glycerol + a fatty acid + H(+) [RHEA:15245]
  1,3-di-(9Z-octadecenoyl)-glycerol + H2O = 1-(9Z-octadecenoyl)-glycerol + (9Z)-octadecenoate + H(+) [RHEA:39939]
  a diacylglycerol + H2O = a monoacylglycerol + a fatty acid + H(+) [RHEA:32731]
  2,3-di-(9Z)-octadecenoyl-sn-glycerol + H2O = 2-(9Z-octadecenoyl)-glycerol + (9Z)-octadecenoate + H(+) [RHEA:38383]
  1,2-di-(9Z-octadecenoyl)-glycerol + H2O = 2-(9Z-octadecenoyl)-glycerol + (9Z)-octadecenoate + H(+) [RHEA:38659]
  cholesteryl (9Z-octadecenoate) + H2O = cholesterol + (9Z)-octadecenoate + H(+) [RHEA:33875]
  all-trans-retinyl hexadecanoate + H2O = all-trans-retinol + hexadecanoate + H(+) [RHEA:13933]
  1-O-hexadecyl-2-acetyl-sn-glycerol + H2O = 1-O-hexadecyl-sn-glycerol + acetate + H(+) [RHEA:38563]
  1,2-di-(9Z-octadecenoyl)-glycerol + H2O = (9Z-octadecenoyl)-glycerol + (9Z)-octadecenoate + H(+) [RHEA:38455]

Pathway: triacylglycerol degradation (glycerolipid metabolism) in Odobenus rosmarus divergens.
